# RNA degradation - Candidatus Electronema aureum
KEGG pathway eaq03018
Organism: Candidatus Electronema aureum (Prokaryotes > Bacteria > Thermodesulfobacteriota > Electronema)
Genes are placed on KEGG's reference pathway by orthology. The organism may not use every step.
Only part of this genome's gene assignments is listed here.
Class: Genetic Information Processing > Folding, sorting and degradation

## Genes
ppk1 (LDFHOB_01020): polyphosphate kinase [K00937; EC 2.7.4.1]
pnp (LDFHOB_06685): polyribonucleotide nucleotidyltransferase [K00962; EC 2.7.7.8]
rho (LDFHOB_09830): transcription termination factor Rho [K03628]
rhlB (LDFHOB_06500): ATP-dependent RNA helicase RhlB [K03732; EC 5.6.2.7]
dnaK (LDFHOB_04340): molecular chaperone DnaK [K04043]
dnaK (LDFHOB_09450): molecular chaperone DnaK [K04043]
groL (LDFHOB_08605): chaperonin GroEL [K04077; EC 5.6.1.7]
deaD (LDFHOB_01775): (GenBank) ATP-dependent RNA helicase DeaD [K05592; EC 5.6.2.7]
LDFHOB_06645: Ribonuclease E [K08300; EC 3.1.26.12]
rnr (LDFHOB_07395): ribonuclease R [K12573; EC 3.1.13.1]
rny (LDFHOB_03170): ribonucrease Y [K18682; EC 3.1.-.-]
ppk2 (LDFHOB_01015): polyphosphate kinase [K22468; EC 2.7.4.34]
